Organism: Parastagonospora nodorum SN15. Proteins placed by automatic annotation (unreviewed entries).

Sub-pathway: nicotinate D-ribonucleotide from nicotinate
Step 1 of 1: nicotinate phosphoribosyltransferase (EC 6.3.4.21). Genes: JI435_006440 (A0A7U2EQV9)
  5-phospho-alpha-D-ribose 1-diphosphate + nicotinate + ATP + H2O = nicotinate beta-D-ribonucleotide + ADP + phosphate + diphosphate [RHEA:36163]

Sub-pathway: quinolinate from L-kynurenine
Step 1 of 3: kynurenine 3-monooxygenase (EC 1.14.13.9). Genes: BNA4 (JI435_007130, A0A7U2EQI8)
  L-kynurenine + NADPH + O2 + H(+) = 3-hydroxy-L-kynurenine + NADP(+) + H2O [RHEA:20545]
Step 2 of 3: kynureninase (EC 3.7.1.3). Genes: BNA5 (JI435_083820, A0A7U2ETR1), BNA5 (JI435_028140, A0A7U2EY39)
  3-hydroxy-L-kynurenine + H2O = 3-hydroxyanthranilate + L-alanine + H(+) [RHEA:25143]
  L-kynurenine + H2O = anthranilate + L-alanine + H(+) [RHEA:16813]
Step 3 of 3: 3-hydroxyanthranilate 3,4-dioxygenase (EC 1.13.11.6). Genes: BNA1 (JI435_047100, A0A7U2F4N8)
  3-hydroxyanthranilate + O2 = (2Z,4Z)-2-amino-3-carboxymuconate 6-semialdehyde [RHEA:17953]

Sub-pathway: nicotinate D-ribonucleotide from quinolinate
Step 1 of 1: nicotinate-nucleotide diphosphorylase (carboxylating) (EC 2.4.2.19). Genes: JI435_121700 (A0A7U2FEP3)
  nicotinate beta-D-ribonucleotide + CO2 + diphosphate = quinolinate + 5-phospho-alpha-D-ribose 1-diphosphate + 2 H(+) [RHEA:12733]

Sub-pathway: deamido-NAD(+) from nicotinate D-ribonucleotide
Step 1 of 1: nicotinate-nucleotide adenylyltransferase (EC 2.7.7.18); nicotinamide-nucleotide adenylyltransferase (EC 2.7.7.1). Genes: JI435_124270 (A0A7U2IC85)
  nicotinate beta-D-ribonucleotide + ATP + H(+) = deamido-NAD(+) + diphosphate [RHEA:22860]
  beta-nicotinamide D-ribonucleotide + ATP + H(+) = diphosphate + NAD(+) [RHEA:21360]

Sub-pathway: NAD(+) from deamido-NAD(+) (L-Gln route)
Step 1 of 1: NAD(+) synthase (glutamine-hydrolyzing) (EC 6.3.5.1). Genes: JI435_062810 (A0A7U2I4C6)
  deamido-NAD(+) + L-glutamine + ATP + H2O = L-glutamate + AMP + diphosphate + NAD(+) + H(+) [RHEA:24384]

Pathway: NAD(+) biosynthesis (cofactor biosynthesis) in Parastagonospora nodorum SN15.
